Organism: Musa balbisiana
Source: MbalbisianaCyc enzyme list, placed on PMN pathways by enzyme name (computationally predicted pathway/genome database)

Reaction steps:
1. CMP-3-deoxy-β-D-manno-octulosonate + lipid IVA (E. coli) => α-Kdo-(2→6)-lipid IVA (E. coli) + CMP + H+ (EC 2.4.99.12)
   enzyme: 3-deoxy-D-manno-octulosonic acid transferase, encoded by ITC1587_BCHR3_G07565
2. CMP-3-deoxy-β-D-manno-octulosonate + α-Kdo-(2→6)-lipid IVA (E. coli) => α-Kdo-(2->4)-α-Kdo-(2->6)-lipid IVA (E. coli) + CMP + H+ (EC 2.4.99.13)
   enzyme: KDO transferase, encoded by ITC1587_BCHR3_G07565

Genes (1): ITC1587_BCHR3_G07565

The pathway described above is: Kdo transfer to lipid IVA I

Identifier: KDOSYN-PWY
Pathway class: Kdo Transfer to Lipid IVA
Linked pathways: lipid A disaccharide (E. coli) -> lipid IVA biosynthesis; α-Kdo-(2->4)-α-Kdo-(2->6)-lipid IVA (E. coli) -> (Kdo)2-lipid A biosynthesis (E. coli); CMP-3-deoxy-β-D-manno-octulosonate -> CMP-3-deoxy-D-manno-octulosonate biosynthesis; lipid IVA (E. coli) -> lipid IVA biosynthesis
Evidence in the reference record: experimental
